Mismatch repair - Nitrosospira lacus
KEGG pathway nlc03430
Organism: Nitrosospira lacus (Prokaryotes > Bacteria > Betaproteobacteria > Nitrosospira)
The steps and any description are KEGG's general ones. This genome's genes are matched to them by orthology.
Class: Genetic Information Processing > Replication and repair

Genes:
- mutS (EBAPG3_005480): DNA mismatch repair protein MutS [K03555]
- EBAPG3_014590: DNA mismatch repair protein MutS [K03555]
- EBAPG3_012260: DNA mismatch repair protein MutL [K03572]
- EBAPG3_004960: DNA helicase II [K03657; EC 5.6.2.4]
- EBAPG3_012825: exodeoxyribonuclease VII large subunit [K03601; EC 3.1.11.6]
- EBAPG3_001540: exodeoxyribonuclease VII small subunit [K03602; EC 3.1.11.6]
- recJ (EBAPG3_005320): single-stranded-DNA-specific exonuclease RecJ [K07462; EC 3.1.-.-]
- EBAPG3_014270: single-stranded DNA-binding protein [K03111]
- EBAPG3_002795: DNA polymerase III subunit alpha [K02337; EC 2.7.7.7]
- EBAPG3_002550: DNA polymerase III subunit beta [K02338; EC 2.7.7.7]
- EBAPG3_011980: DNA polymerase III subunit gamma/tau [K02343; EC 2.7.7.7]
- EBAPG3_004755: DNA polymerase III subunit delta [K02340; EC 2.7.7.7]
- holB (EBAPG3_010090): DNA polymerase III subunit delta' [K02341; EC 2.7.7.7]
- EBAPG3_011000: DNA polymerase III subunit epsilon [K02342; EC 2.7.7.7]
- EBAPG3_005925: DNA polymerase III subunit chi [K02339; EC 2.7.7.7]
- EBAPG3_005365: DNA ligase (NAD(+)) LigA [K01972; EC 6.5.1.2]
- EBAPG3_010595: restriction endonuclease subunit M [K06223; EC 2.1.1.72]
